Coenzyme A biosynthesis in Haloplanus rubicundus

Class: Cofactor biosynthesis. Proteins placed by automatic annotation (unreviewed entries).

Sub-pathway: CoA from (R)-pantothenate
Step 3 of 5: phosphopantothenoylcysteine decarboxylase (EC 4.1.1.36); phosphopantothenate--cysteine ligase (CTP) (EC 6.3.2.5). Genes: coaBC (DU500_11905, A0A345E4F1)
  N-[(R)-4-phosphopantothenoyl]-L-cysteine + H(+) = (R)-4'-phosphopantetheine + CO2 [RHEA:16793]
  (R)-4'-phosphopantothenate + L-cysteine + CTP = N-[(R)-4-phosphopantothenoyl]-L-cysteine + CMP + diphosphate + H(+) [RHEA:19397]
Step 4 of 5: pantetheine-phosphate adenylyltransferase (EC 2.7.7.3). Genes: coaD (DU500_11390, A0A345E458), coaD (DU500_14675, A0A345E5V0)
  (R)-4'-phosphopantetheine + ATP + H(+) = 3'-dephospho-CoA + diphosphate [RHEA:19801]

Not placed at a step:
Member: 3-methyl-2-oxobutanoate hydroxymethyltransferase (EC 2.1.2.11). Genes: panB (DU500_10580, A0A345E3R7)
  (6R)-5,10-methylene-5,6,7,8-tetrahydrofolate + 3-methyl-2-oxobutanoate + H2O = 2-dehydropantoate + (6S)-5,6,7,8-tetrahydrofolate [RHEA:11824]
Member: 2-dehydropantoate 2-reductase (EC 1.1.1.169). Genes: DU500_00550 (A0A345DYL2), DU500_10585 (A0A345E3R8)
  (R)-pantoate + NADP(+) = 2-dehydropantoate + NADPH + H(+) [RHEA:16233]
  (R)-pantoate + NAD(+) = 2-dehydropantoate + NADH + H(+) [RHEA:61292]
Member: 4-phosphopantoate--beta-alanine ligase (EC 6.3.2.36). Genes: DU500_07095 (A0A345E205)
  (R)-4-phosphopantoate + beta-alanine + ATP = (R)-4'-phosphopantothenate + AMP + diphosphate + H(+) [RHEA:27930]
Member: pantoate kinase (EC 2.7.1.169). Genes: DU500_07090 (A0A345E204)
  (R)-pantoate + ATP = (R)-4-phosphopantoate + ADP + H(+) [RHEA:28246]
Member: GTP-dependent dephospho-CoA kinase (EC 2.7.1.237). Genes: DU500_03940 (A0A345E0D0)
  3'-dephospho-CoA + GTP = GDP + CoA + H(+) [RHEA:61156]
